MapMan bin: Vesicle trafficking > endocytic trafficking > ESCRT-mediated sorting > ESCRT-III complex > component VPS20
Species: Erigeron canadensis
Database: MapMan bin assignment (PLAZA 5.0)
Identifier: 22.4.1.3.1
Parent bin: Vesicle trafficking > endocytic trafficking > ESCRT-mediated sorting > ESCRT-III complex

Genes assigned to this bin (1):
- ECA234G4310
